Organism: Nocardioides jishulii. Proteins placed by automatic annotation (unreviewed entries).

Sub-pathway: (S)-dihydroorotate from bicarbonate
Step 1 of 3: carbamoyl-phosphate synthase (glutamine-hydrolyzing) (EC 6.3.5.5); glutaminase (EC 3.5.1.2). Genes: carA (FC770_13595, A0A4U2YLH5)
  hydrogencarbonate + L-glutamine + 2 ATP + H2O = carbamoyl phosphate + L-glutamate + 2 ADP + phosphate + 2 H(+) [RHEA:18633]
  L-glutamine + H2O = L-glutamate + NH4(+) [RHEA:15889]
Step 1 of 3: carbamoyl-phosphate synthase (glutamine-hydrolyzing) (EC 6.3.5.5); carbamoyl-phosphate synthase (ammonia) (EC 6.3.4.16). Genes: carB (FC770_13600, A0A4U2YPL5)
  hydrogencarbonate + L-glutamine + 2 ATP + H2O = carbamoyl phosphate + L-glutamate + 2 ADP + phosphate + 2 H(+) [RHEA:18633]
  hydrogencarbonate + NH4(+) + 2 ATP = carbamoyl phosphate + 2 ADP + phosphate + 2 H(+) [RHEA:18029]
Step 2 of 3: aspartate carbamoyltransferase (EC 2.1.3.2). Genes: pyrB (FC770_13575, A0A4U2YKQ3)
  carbamoyl phosphate + L-aspartate = N-carbamoyl-L-aspartate + phosphate + H(+) [RHEA:20013]
Step 3 of 3: dihydroorotase (EC 3.5.2.3). Genes: pyrC (FC770_13580, A0A4U2YKQ6)
  (S)-dihydroorotate + H2O = N-carbamoyl-L-aspartate + H(+) [RHEA:24296]

Sub-pathway: orotate from (S)-dihydroorotate (quinone route)
Step 1 of 1: dihydroorotate dehydrogenase (quinone) (EC 1.3.5.2). Genes: pyrD (FC770_13605, A0A4U2YMI1)
  (S)-dihydroorotate + a quinone = orotate + a quinol [RHEA:30187]

Sub-pathway: UMP from orotate
Step 1 of 2: orotate phosphoribosyltransferase (EC 2.4.2.10). Genes: pyrE (FC770_01210, A0A4U2YT66)
  orotidine 5'-phosphate + diphosphate = orotate + 5-phospho-alpha-D-ribose 1-diphosphate [RHEA:10380]
Step 2 of 2: orotidine-5'-phosphate decarboxylase (EC 4.1.1.23). Genes: pyrF (FC770_13620, A0A4U2YMG1)
  orotidine 5'-phosphate + H(+) = UMP + CO2 [RHEA:11596]

Not placed at a step:
Other members. Genes: FC770_13615 (A0A4U2YLT5)

Pathway: UMP biosynthesis via de novo pathway (pyrimidine metabolism) in Nocardioides jishulii.
